L-phenylalanine degradation in Ogataea parapolymorpha DL-1

Class: Amino-acid degradation. Proteins placed by automatic annotation (unreviewed entries).

Other members. Genes: HPODL_01388 (W1Q8X4)
